PpGpp biosynthesis in Curtobacterium flaccumfaciens

Class: Purine metabolism. Proteins placed by automatic annotation (unreviewed entries).

Sub-pathway: ppGpp from GTP
Step 1 of 2: GTP diphosphokinase (EC 2.7.6.5). Genes: EDF64_11014 (A0A4R6DFH0)
  GTP + ATP = guanosine 3'-diphosphate 5'-triphosphate + AMP [RHEA:22088]
